EMBL GEMs Acinetobacter marinus ANC 3699: genome-scale metabolic model of Acinetobacter marinus ANC 3699
Built automatically with CarveMe from the RefSeq genome (Machado et al. 2018, PMID 30192979).

The model has 1659 reactions, 1200 metabolites and 701 genes. Metabolites by compartment: cytosol 786, periplasm 243, extracellular space 171.
The model file names no subsystems; reactions are grouped by the subsystem or pathway that their identifiers have in BiGG, VMH, KEGG or MetaCyc, so a group may be only a fragment of its pathway.

Subsystems (reactions, genes):
- Exchange and demand reactions: 174, 0
- Glycerophospholipid metabolism: 153, 15
- Transport, Inner Membrane: 134, 43
- Cofactor and Prosthetic Group Biosynthesis: 131, 104
- Transport, Outer Membrane Porin: 129, 5
- Cell Envelope Biosynthesis: 123, 43
- Nucleotide Salvage Pathway: 76, 46
- Alternate Carbon Metabolism: 54, 44
- Membrane Lipid Metabolism: 53, 31
- Transport: 48, 32
- Transport, extracellular: 32, 23
- Inorganic Ion Transport and Metabolism: 31, 25
- Murein Recycling: 28, 20
- Oxidative Phosphorylation: 26, 49
- Arginine and proline metabolism: 24, 20
- Transport, Outer Membrane: 23, 4
- Purine and Pyrimidine Biosynthesis: 23, 21
- Aromatic Compounds Degradation, B Ketoadipate pathway: 22, 22
- Tyrosine, Tryptophan, and Phenylalanine Metabolism: 19, 24
- Reactions with no subsystem: 18, 13
- Lysine metabolism: 17, 6
- Valine, leucine, and isoleucine metabolism: 16, 12
- Glycolysis / Gluconeogenesis: 16, 17
- Lipopolysaccharide Biosynthesis / Recycling: 15, 13
- Methionine Metabolism: 14, 11
- Citric Acid Cycle: 13, 18
- Histidine metabolism: 13, 11
- Folate Metabolism: 13, 8
- Pyruvate metabolism: 12, 13
- Cysteine Metabolism: 12, 18
- Threonine and Lysine Metabolism: 12, 12
- Murein Biosynthesis: 11, 8
- PHAs Metabolism: 10, 1
- Alanine and Aspartate Metabolism: 8, 8
- Glycine and Serine Metabolism: 8, 9
- Nitrogen metabolism: 7, 4
- Pentose phosphate pathway: 7, 5
- Anaplerotic Reactions: 7, 9
- Fatty Acid Metabolism: 6, 6
- Glutamate metabolism: 6, 8
- Vitamins and Cofactor Biosynthesis: 5, 3
- Methylglyoxal Metabolism: 5, 7
- 4 hydroxyphenylacetate catabolism: 5, 2
- Lipids: 4, 2
- NAD Metabolism: 4, 2
- Glycolysis: 3, 1
- Fatty Acid Degradation: 3, 4
- Butanoate metabolism: 3, 2
- Nucleotides and nucleic acids: 3, 1
- TCA cycle: 3, 2
- Sulfur metabolism: 3, 3
- Carbohydrates and related molecules: 3, 2
- Aromatic Compound degradation: 3, 1
- Nucleotides: 3, 3
- Folate biosynthesis: 3, 1
- Fatty acid activation: 3, 1
- Glycine, serine, alanine, and threonine metabolism: 3, 2
- Amino acids and related molecules: 3, 1
- Glycerolipid metabolism: 2, 3
- Glycine, serine and threonine metabolism: 2, 2
- Pyrimidine metabolism: 2, 1
- Riboflavin metabolism: 2, 3
- Central Metabolism: 2, 3
- Galactose metabolism: 2, 0
- Glyoxylate Metabolism: 2, 1
- Glutathione metabolism: 2, 2
- Tyrosine metabolism: 2, 1
- Biomass and maintenance functions: 2, 4
- Amino Acid Metabolism: 2, 2
- Gluconeogenesis: 2, 2
- Respiration: 2, 2
- Benzoate degradation: 1, 1
- Urea cycle and metabolism of amino groups: 1, 1
- Aminosugars metabolism: 1, 0
- IMP Biosynthesis: 1, 2
- Redox Metabolism: 1, 1
- Alternate Carbon and Nitrogen source, Amines and Polyamines Metabolism: 1, 1
- Other Amino Acid Metabolism: 1, 1
- Purine metabolism: 1, 0
- Energy Metabolism: 1, 0
- Glyoxylate and dicarboxylate metabolism: 1, 1
- Channel-type facilitator: 1, 4
- Fructose and mannose metabolism: 1, 1
- Nucleotide Metabolism: 1, 1
- Polyprenyl Metabolism: 1, 1
- Respiratory chain: 1, 1
- Other: 1, 0
- Nitrite metabolism: 1, 1
- Aromatic Acid Breakdown: 1, 1
- Putative Transporters: 1, 1
- Vitamin B6 metabolism: 1, 1
- Pyridoxine Metabolism: 1, 1
- Oxidoreduction of electron transfer metabolites: 1, 1
- Cofactor and Prosthetic Group Metabolism: 1, 4
- Nucleotide interconversion: 1, 0
- Thiamine metabolism: 1, 0
- Tryptophan metabolism: 1, 3
- UREA CYCLE: 1, 7

Biomass reaction Biomass reaction: 0.000215957 10-Formyltetrahydrofolate + 0.497466 L-Alanine + 0.000215957 S-Adenosyl-L-methionine + 0.286451 L-Arginine + 0.233442 L-Asparagine + 0.233442 L-Aspartate + 52.4155 ATP + 0.00504062 Calcium + 0.00504062 Chloride + 0.000557809 Coenzyme A + 9.68419e-05 Co2+ + 0.129292 CTP + 0.000686609 Cu2+ + 0.0886878 L-Cysteine + 0.0253397 DATP + 0.0261638 DCTP + 0.0261638 DGTP + 0.0253397 DTTP + 0.000215957 Flavin adenine dinucleotide oxidized + 0.00650293 Fe2+ + 0.00756142 Fe3+ + 0.254849 L-Glutamine + 0.254849 L-Glutamate + 0.59329 Glycine + 0.208303 GTP + 47.0666 H2O + 0.0917461 L-Histidine + 0.281354 L-Isoleucine + 0.189029 Potassium + 0.436303 L-Leucine + 0.332324 L-Lysine + 0.148832 L-Methionine + 0.00840103 Magnesium + 0.000215957 5,10-Methylenetetrahydrofolate + 0.000669178 Mn2+ + 9.68419e-05 Menaquinol 8 + 0.00177318 Nicotinamide adenine dinucleotide + 0.000432883 Nicotinamide adenine dinucleotide phosphate + 0.179414 L-Phenylalanine + 0.214074 L-Proline + 0.000215957 Pyridoxal 5'-phosphate + 0.000215957 Riboflavin + 0.208977 L-Serine + 0.004201 Sulfate + 0.000215957 5,6,7,8-Tetrahydrofolate + 0.000215957 Thiamine diphosphate + 0.245675 L-Threonine + 0.0550478 L-Tryptophan + 0.133541 L-Tyrosine + 0.0968419 Undecaprenyl-diphospho-N-acetylmuramoyl-(N-acetylglucosamine)-L-ala-D-glu-meso-2,6-diaminopimeloyl-D-ala-D-ala + 0.139553 UTP + 0.409798 L-Valine + 0.000330231 Zinc => 52.2462 ADP + 52.2462 H+ + 52.242 Phosphate + 0.749462 Diphosphate